Carbohydrate-active enzymes of one genome, by CAZy family (locus or protein name [GenBank protein]).
Glycoside Hydrolases (GH) in 13 proteins; GlycosylTransferases (GT) in 33 proteins; Carbohydrate Esterases (CE) in 3 proteins; Carbohydrate-Binding Modules (CBM) in 2 proteins

GH1 (1): CXR27_09605 [AZT99122.1]
GH3 (1): CXR27_14910 [AZT98140.1]
GH15 (2): CXR27_18770 (OtsB) [AZT98808.1]; CXR27_09410 [AZT99115.1]
GH33 (1): CXR27_01845 [AZT95890.1]
GH79 (1): CXR27_02810 [AZT96058.1]
GH114 (1): CXR27_02040 [AZT95926.1]
GH184 (4): CXR27_14740 [AZT98109.1]; CXR27_19370 [AZT98903.1]; CXR27_18355 [AZT98733.1]; CXR27_19380 [AZT98905.1]
GHnc (1): CXR27_10405 [AZT97358.1]
GT1 (1): CXR27_17210 [AZT98530.1]
GT2 (8): CXR27_15790 (fragment) [AZT98292.1]; CXR27_03060 [AZT96099.1]; CXR27_15600 [AZT98264.1]; CXR27_15415 [AZT98231.1]; CXR27_10465 [AZT97368.1]; CXR27_06240 [AZT96643.1]; CXR27_15860 [AZT98300.1]; CXR27_18180 [AZT98703.1]
GT4 (14): CXR27_16870 [AZT98475.1]; CXR27_09550 [AZT97215.1]; CXR27_17205 [AZT98529.1]; CXR27_02680 [AZT98999.1]; CXR27_07380 [AZT96842.1]; CXR27_02685 [AZT96042.1]; CXR27_02705 [AZT96046.1]; CXR27_15775 (fragment) [AZT98291.1]; CXR27_15845 [AZT98298.1]; CXR27_09830 [AZT97263.1]; CXR27_15080 [AZT98170.1]; CXR27_02700 [AZT96045.1]; CXR27_17200 [AZT98528.1]; CXR27_12305 [AZT97690.1]
GT20 (2): CXR27_19035 [AZT98848.1]; CXR27_16715 [AZT98447.1]
GT28 (1): CXR27_11855 [AZT97618.1]
GT39 (1): CXR27_15375 [AZT99217.1]
GT51 (1): CXR27_04670 [AZT96385.1]
GT119 (1): CXR27_00250 [AZT95605.1]
GTnc (4): CXR27_07690 [AZT96898.1]; CXR27_08785 [AZT97086.1]; CXR27_12300 [AZT97689.1]; CXR27_15850 [AZT98299.1]
CE9 (1): CXR27_18495 [AZT98759.1]
CE14 (2): CXR27_08730 [AZT97076.1]; CXR27_07920 (McA) [AZT96942.1]
CBM50 (1): CXR27_07820 [AZT96924.1]
CBM50+CBM50+GH23 (1): CXR27_11945 [AZT97633.1]

Together, these records describe Brevibacterium aurantiacum SMQ-1420.